Menaquinone biosynthesis in Amnimonas aquatica

Class: Quinol/quinone metabolism. Proteins placed by automatic annotation (unreviewed entries).

Sub-pathway: menaquinol from 1,4-dihydroxy-2-naphthoate
Step 2 of 2: demethylmenaquinone methyltransferase (EC 2.1.1.163); 2-methoxy-6-polyprenyl-1,4-benzoquinol methylase (EC 2.1.1.201). Genes: ubiE (C5O18_03390, A0A2P6ATP5)
  a 2-demethylmenaquinol + S-adenosyl-L-methionine = a menaquinol + S-adenosyl-L-homocysteine + H(+) [RHEA:42640]
  a 2-methoxy-6-(all-trans-polyprenyl)benzene-1,4-diol + S-adenosyl-L-methionine = a 5-methoxy-2-methyl-3-(all-trans-polyprenyl)benzene-1,4-diol + S-adenosyl-L-homocysteine + H(+) [RHEA:28286]
